MapMan bin: Lipid metabolism > lipid degradation > sphingolipid degradation
Species: Tarenaya hassleriana
Database: MapMan bin assignment (PLAZA 5.0)
Identifier: 5.7.5
Parent bin: Lipid metabolism > lipid degradation
Child terms with annotated genes: Lipid metabolism > lipid degradation > sphingolipid degradation > glucosylceramidase (GCD) (3); Lipid metabolism > lipid degradation > sphingolipid degradation > ceramidase activities (8); Lipid metabolism > lipid degradation > sphingolipid degradation > sphingosine kinase (1); Lipid metabolism > lipid degradation > sphingolipid degradation > sphingosine-1-phosphate lyase (1)

Lipid metabolism > lipid degradation > sphingolipid degradation > glucosylceramidase (GCD) (3):
- THA.LOC104799827
- THA.LOC104806753
- THA.LOC104808721

Lipid metabolism > lipid degradation > sphingolipid degradation > ceramidase activities (8):
- THA.LOC104805725
- THA.LOC104806127
- THA.LOC104806328
- THA.LOC104812991
- THA.LOC104813560
- THA.LOC104814899
- THA.LOC104815800
- THA.LOC104827717

Lipid metabolism > lipid degradation > sphingolipid degradation > sphingosine kinase (1):
THA.LOC104806277

Lipid metabolism > lipid degradation > sphingolipid degradation > sphingosine-1-phosphate lyase (1):
THA.LOC104820527
